Organism: Syncephalastrum racemosum. Proteins placed by automatic annotation (unreviewed entries).

Sub-pathway: GMP from XMP (L-Gln route)
Step 1 of 1: GMP synthase (glutamine-hydrolyzing) (EC 6.3.5.2). Genes: BCR43DRAFT_448969 (A0A1X2HRN8)
  XMP + L-glutamine + ATP + H2O = GMP + L-glutamate + AMP + diphosphate + 2 H(+) [RHEA:11680]

Pathway: GMP biosynthesis (purine metabolism) in Syncephalastrum racemosum.
